FMN biosynthesis in Arcicella rosea

Class: Cofactor biosynthesis. Proteins placed by automatic annotation (unreviewed entries).

Sub-pathway: FMN from riboflavin (ATP route)
Step 1 of 1: riboflavin kinase (EC 2.7.1.26); FAD synthase (EC 2.7.7.2). Genes: HNP25_003114 (A0A841EY93)
  riboflavin + ATP = FMN + ADP + H(+) [RHEA:14357]
  FMN + ATP + H(+) = FAD + diphosphate [RHEA:17237]
